One subsystem of EMBL GEMs Hymenobacter norwichensis DSM 15439, a genome-scale metabolic model of Hymenobacter norwichensis DSM 15439: 3 reactions and 2 genes.
The model file names no subsystems; reactions are grouped by the subsystem or pathway that their identifiers have in BiGG, VMH, KEGG or MetaCyc, so a group may be only a fragment of its pathway.

1. Quinon:iron(III) oxidoreductase
   2 Fe3+ [extracellular space] + Ubiquinol [cytosol] → 2 Fe2+ [extracellular space] + 2 H+ [extracellular space] + Ubiquinone [cytosol]

2. NADH dehydrogenase
   3 H+ [cytosol] + Nicotinamide adenine dinucleotide - reduced [cytosol] + Ubiquinone [cytosol] → Nicotinamide adenine dinucleotide [cytosol] + 2 H+ [extracellular space] + Ubiquinol [cytosol]
   Genes: WP_071837736.1

3. Succinate dehydrogenase cytochrome b
   Flavin adenine dinucleotide reduced + Ubiquinone → Flavin adenine dinucleotide oxidized + Ubiquinol  (cytosol)
   Genes: WP_022823686.1

Subsystem: Energy Metabolism